Glycerophospholipid metabolism in Anaerosporobacter mobilis DSM 15930

Class: Membrane lipid metabolism. Proteins placed by automatic annotation (unreviewed entries).

Member: glycerol-3-phosphate dehydrogenase [NAD(P)(+)] (EC 1.1.1.94); glycerol-3-phosphate dehydrogenase (NAD(+)) (EC 1.1.1.8). Genes: gpsA (SAMN02746066_01213, A0A1M7H0W9)
  sn-glycerol 3-phosphate + NAD(+) = dihydroxyacetone phosphate + NADH + H(+) [RHEA:11092]
  sn-glycerol 3-phosphate + NADP(+) = dihydroxyacetone phosphate + NADPH + H(+) [RHEA:11096]
